L-proline degradation into L-glutamate in Streptomyces fagopyri

Class: Amino-acid degradation. Proteins placed by automatic annotation (unreviewed entries).

Sub-pathway: L-glutamate from L-proline
Step 1 of 2: proline dehydrogenase (EC 1.5.5.2). Genes: GFH48_13365 (A0A5Q0LBK2)
  L-proline + a quinone = (S)-1-pyrroline-5-carboxylate + a quinol + H(+) [RHEA:23784]
Step 2 of 2: L-glutamate gamma-semialdehyde dehydrogenase (EC 1.2.1.88). Genes: pruA (GFH48_13360, A0A5Q0LAN8)
  L-glutamate 5-semialdehyde + NAD(+) + H2O = L-glutamate + NADH + 2 H(+) [RHEA:30235]
